GMP biosynthesis in Methanobrevibacter oralis

Class: Purine metabolism. Proteins placed by automatic annotation (unreviewed entries).

Sub-pathway: GMP from XMP (L-Gln route)
Step 1 of 1: GMP synthase (glutamine-hydrolyzing) (EC 6.3.5.2). Genes: guaA_2 (MBORA_13540, A0A162FEN8), guaA_1 (MBORA_13520, A0A166AEJ5)
  XMP + L-glutamine + ATP + H2O = GMP + L-glutamate + AMP + diphosphate + 2 H(+) [RHEA:11680]
